# ABC transporters - Aerococcus urinaeequi
KEGG pathway aui02010
Organism: Aerococcus urinaeequi (Prokaryotes > Bacteria > Bacilli > Aerococcus)
The steps and any description are KEGG's general ones. This genome's genes are matched to them by orthology.
Class: Environmental Information Processing > Membrane transport

[Interactions and regulation (reference wiring, genes placed by orthology)]
  Orthophosphate is linked to the complex of APT62_01215 [pstB] + APT62_01210 [pstA] + APT62_01205 [pstC] + APT62_01200 [pstS] (relation type not given).
  L-Glutamine is linked to the complex of APT62_02450 [glnQ] + APT62_04040 [glnH] (relation type not given).
  L-Aspartate/L-Glutamate/L-Glutamine is linked to the complex of APT62_02520 [peb1A] + APT62_02525 [peb1B]/APT62_02530 [peb1B] + APT62_02515 [peb1C] (relation type not given).
  L-Cystine is linked to the complex of APT62_07300 [tcyN] + APT62_07305 [tcyM] + APT62_07325 [tcyL] + APT62_07310 [tcyK]/APT62_07315 [tcyK]/APT62_07320 [tcyK] (relation type not given).
  L-Arginine/L-Lysine/L-Histidine is linked to APT62_01085 [artQ]/APT62_01100 [artQ] (relation type not given).
  S-Methyl-L-cysteine is linked to the complex of APT62_04925 [yxeO]/APT62_07685 [yxeO] + APT62_04930 [yxeN]/APT62_07680 [yxeN]/APT62_09005 [yxeN] + APT62_04950 [yxeM] group (APT62_04950 [yxeM], APT62_04955 [yxeM], APT62_07675 [yxeM], APT62_09000 [yxeM]) (relation type not given).
  Maltose/Maltodextrin is linked to APT62_00810 [msmX]/APT62_01470 [msmX]/APT62_04885 [msmX] (relation type not given).
  Betaine/Choline/L-Proline is linked to the complex of APT62_08970 [proV] + APT62_08965 [proW] + APT62_08955 [proX]/APT62_08960 [proX] (relation type not given).
  Betaine/Choline/L-Proline is linked to the complex of APT62_08570 [opuA]/APT62_09155 [opuA] + APT62_08555 [opuBD]/APT62_08565 [opuBD] + APT62_08560 [opuC]/APT62_09160 [opuC] (relation type not given).
  Galactose oligosaccharide/Cyclomaltodextrin/Maltodextrin is linked to the complex of APT62_00810 [msmX]/APT62_01470 [msmX]/APT62_04885 [msmX] + APT62_00800 [ganQ] + APT62_00795 [ganP] + APT62_00790 [cycB] (relation type not given).
  L-Lysine is linked to the complex of APT62_04105 [lysY] + APT62_04110 [lysX1] (relation type not given).
  L-Valine/L-Leucine/L-Isoleucine is linked to the complex of APT62_01395 [livF] + APT62_01390 [livG] + APT62_01385 [livM] + APT62_01380 [livH] + APT62_01365 [livK] group (APT62_01365 [livK], APT62_01370 [livK], APT62_01375 [livK], APT62_04455 [livK], APT62_07915 [livK]) (relation type not given).
  Melibiose/Raffinose/Isomaltotriose is linked to the complex of APT62_00810 [msmX]/APT62_01470 [msmX]/APT62_04885 [msmX] + APT62_04895 [msmG] + APT62_04900 [msmF] + APT62_04905 [msmE] (relation type not given).
  Mannitol/D-Sorbitol is linked to APT62_00810 [msmX]/APT62_01470 [msmX]/APT62_04885 [msmX] (relation type not given).
  D-Methionine is linked to the complex of APT62_06955 [metN]/APT62_07350 [metN] + APT62_06950 [metI]/APT62_07345 [metI] + APT62_00540 [metQ] group (APT62_00540 [metQ], APT62_02680 [metQ], APT62_03210 [metQ], APT62_04395 [metQ], APT62_06940 [metQ], APT62_06945 [metQ], APT62_06980 [metQ], APT62_07340 [metQ], APT62_07450 [metQ], APT62_08695 [metQ], APT62_09140 [metQ], APT62_09315 [metQ]) (relation type not given).
  Sucrose/Maltose/alpha,alpha-Trehalose is linked to APT62_00810 [msmX]/APT62_01470 [msmX]/APT62_04885 [msmX] (relation type not given).
  Oligopeptide is linked to the complex of APT62_05365 [oppF]/APT62_07875 [oppF] + APT62_05370 [oppD]/APT62_07880 [oppD] + APT62_05375 [oppC] + APT62_05380 [oppB] + APT62_05005 [oppA] group (APT62_05005 [oppA], APT62_05390 [oppA], APT62_05395 [oppA], APT62_07645 [oppA]) (relation type not given).
  Cellobiose is linked to APT62_00810 [msmX]/APT62_01470 [msmX]/APT62_04885 [msmX] (relation type not given).
  alpha-1,5-L-Arabinobiose/alpha-1,5-L-Arabinotriose/alpha-1,5-L-Arabinotetraose is linked to APT62_00810 [msmX]/APT62_01470 [msmX]/APT62_04885 [msmX] (relation type not given).
  Chitobiose is linked to APT62_00810 [msmX]/APT62_01470 [msmX]/APT62_04885 [msmX] (relation type not given).
  D-Glucose/D-Mannose is linked to APT62_00810 [msmX]/APT62_01470 [msmX]/APT62_04885 [msmX] (relation type not given).
  Adenosine/Inosine/Uridine is linked to the complex of APT62_03655 [bmpA]/APT62_04525 [bmpA] + APT62_04540 [nupC] + APT62_04530 [nupA] + APT62_04535 [nupB] (relation type not given).
  Zinc cation is linked to the complex of APT62_02220 [znuC] + APT62_02225 [znuB] + APT62_02215 [znuA]/APT62_07780 [znuA] (relation type not given).
  Zinc cation/Manganese/Fe2+ is linked to the complex of APT62_08990 [troB] + APT62_08980 [troD] + APT62_08985 [troC] + APT62_08995 [troA] (relation type not given).
  Biotin is linked to APT62_08815 [bioY] (relation type not given).
  Biotin is linked to the complex of APT62_08125 [ecfT]/APT62_08310 [ecfT]/APT62_09465 [ecfT] + cbiO + APT62_08815 [bioY] + APT62_08130 [ecfA2] (relation type not given).
  sn-Glycerol 3-phosphate is linked to the complex of APT62_03990 [ugpC] + APT62_03985 [ugpE]/APT62_08895 [ugpE] + APT62_03980 [ugpA]/APT62_08900 [ugpA] + APT62_03975 [ugpB]/APT62_08905 [ugpB] (relation type not given).

[Genes]
  APT62_08955: glycine/betaine ABC transporter substrate-binding protein [K02002]
  APT62_08960: glycine/betaine ABC transporter substrate-binding protein [K02002]
  APT62_08965: glycine/betaine ABC transporter [K02001]
  APT62_08970: glycine betaine/L-proline ABC transporter ATP-binding protein [K02000; EC 7.6.2.9]
  APT62_08560: glycine/betaine ABC transporter substrate-binding protein [K05845]
  APT62_09160: glycine/betaine ABC transporter permease [K05845]
  APT62_08555: amino acid ABC transporter permease [K05846]
  APT62_08565: choline ABC transporter permease [K05846]
  APT62_08570: glycine/betaine ABC transporter ATP-binding protein [K05847; EC 7.6.2.9]
  APT62_09155: proline/glycine betaine ABC transporter ATP-binding protein [K05847; EC 7.6.2.9]
  APT62_00810: sugar ABC transporter ATP-binding protein [K10112; EC 7.5.2.-]
  APT62_01470: sugar ABC transporter ATP-binding protein [K10112; EC 7.5.2.-]
  APT62_04885: sugar ABC transporter ATP-binding protein [K10112; EC 7.5.2.-]
  APT62_00790: sugar ABC transporter substrate-binding protein [K15770]
  APT62_00795: sugar ABC transporter permease [K15771]
  APT62_00800: sugar ABC transporter permease [K15772]
  APT62_04905: sugar ABC transporter substrate-binding protein [K10117]
  APT62_04900: sugar ABC transporter permease [K10118]
  APT62_04895: sugar ABC transporter permease [K10119]
  APT62_03655: hypothetical protein [K07335]
  APT62_04525: hypothetical protein [K07335]
  APT62_04535: branched-chain amino acid ABC transporter permease [K23535]
  APT62_04540: sugar ABC transporter permease [K23536]
  APT62_04530: heme ABC transporter ATP-binding protein [K23537]
  APT62_03975: ABC transporter substrate-binding protein [K05813]
  APT62_08905: glycerol-3-phosphate ABC transporter substrate-binding protein [K05813]
  APT62_03980: glycerol-3-phosphate ABC transporter permease [K05814]
  APT62_08900: ABC transporter permease [K05814]
  APT62_03985: ABC transporter permease [K05815]
  APT62_08895: ABC transporter permease [K05815]
  APT62_03990: sugar ABC transporter ATP-binding protein [K05816; EC 7.6.2.10]
  APT62_01200: phosphate ABC transporter substrate-binding protein [K02040]
  APT62_01205: phosphate ABC transporter permease [K02037]
  APT62_01210: phosphate ABC transporter permease [K02038]
  APT62_01215: phosphate ABC transporter ATP-binding protein [K02036; EC 7.3.2.1]
  APT62_04040: amino acid ABC transporter permease [K10036]
  APT62_02450: peptide ABC transporter ATP-binding protein [K10038; EC 7.4.2.1]
  APT62_02520: glutamine ABC transporter substrate-binding protein [K10039]
  APT62_02525: glutamine ABC transporter permease [K10040]
  APT62_02530: glutamine ABC transporter permease [K10040]
  APT62_02515: amino acid ABC transporter ATP-binding protein [K10041; EC 7.4.2.1]
  APT62_07310: L-cystine-binding protein TcyK [K16957]
  APT62_07315: L-cystine-binding protein TcyK [K16957]
  APT62_07320: L-cystine-binding protein TcyK [K16957]
  APT62_07325: amino acid ABC transporter permease [K16958]
  APT62_07305: amino acid ABC transporter permease [K16959]
  APT62_07300: amino acid ABC transporter ATP-binding protein [K16960; EC 7.4.2.1]
  APT62_04950: hypothetical protein [K16961]
  APT62_04955: hypothetical protein [K16961]
  APT62_07675: hypothetical protein [K16961]
  APT62_09000: hypothetical protein [K16961]
  APT62_04930: amino acid permease [K16962]
  APT62_07680: ABC transporter permease [K16962]
  APT62_09005: ABC transporter permease [K16962]
  APT62_04925: amino acid ABC transporter ATP-binding protein [K16963]
  APT62_07685: amino acid ABC transporter ATP-binding protein [K16963]
  APT62_01085: amino acid ABC transporter [K17077]
  APT62_01100: amino acid ABC transporter [K17077]
  APT62_04110: amino acid ABC transporter permease [K17073]
  APT62_04105: ABC transporter [K17076]
  APT62_01365: branched-chain amino acid ABC transporter substrate-binding protein [K01999]
  APT62_01370: branched-chain amino acid ABC transporter substrate-binding protein [K01999]
  APT62_01375: branched-chain amino acid ABC transporter substrate-binding protein [K01999]
  APT62_04455: branched-chain amino acid ABC transporter substrate-binding protein [K01999]
  APT62_07915: branched-chain amino acid ABC transporter substrate-binding protein [K01999]
  APT62_01380: ABC transporter permease [K01997]
  APT62_01385: branched-chain amino acid ABC transporter permease [K01998]
  APT62_01390: ABC transporter ATP-binding protein [K01995]
  APT62_01395: ABC transporter ATP-binding protein [K01996]
  APT62_00540: metal ABC transporter substrate-binding protein [K02073]
  APT62_02680: hypothetical protein [K02073]
  APT62_03210: ABC transporter substrate-binding protein [K02073]
  APT62_04395: hypothetical protein [K02073]
  APT62_06940: methionine ABC transporter substrate-binding protein [K02073]
  APT62_06945: methionine ABC transporter substrate-binding protein [K02073]
  APT62_06980: hypothetical protein [K02073]
  APT62_07340: hypothetical protein [K02073]
  APT62_07450: metal ABC transporter substrate-binding protein [K02073]
  APT62_08695: metal ABC transporter substrate-binding protein [K02073]
  APT62_09140: methionine ABC transporter substrate-binding protein [K02073]
  APT62_09315: hypothetical protein [K02073]
  APT62_06950: methionine ABC transporter permease [K02072]
  APT62_07345: methionine ABC transporter ATP-binding protein [K02072]
  APT62_06955: methionine ABC transporter ATP-binding protein [K02071]
  APT62_07350: metal ABC transporter ATP-binding protein [K02071]
  APT62_05005: hypothetical protein [K15580]
  APT62_05390: peptide ABC transporter substrate-binding protein [K15580]
  APT62_05395: peptide ABC transporter substrate-binding protein [K15580]
  APT62_07645: ABC transporter substrate-binding protein [K15580]
  APT62_05380: peptide ABC transporter permease [K15581]
  APT62_05375: peptide ABC transporter permease [K15582]
  APT62_05370: peptide ABC transporter ATP-binding protein [K15583]
  APT62_07880: peptide ABC transporter ATP-binding protein [K15583]
  APT62_05365: peptide ABC transporter substrate-binding protein [K10823]
  APT62_07875: peptide ABC transporter ATP-binding protein [K10823]
  APT62_02215: zinc ABC transporter substrate-binding protein [K09815]
  APT62_07780: zinc-binding protein [K09815]
  APT62_02225: zinc ABC transporter permease [K09816]
  APT62_02220: zinc ABC transporter ATP-binding protein [K09817; EC 7.2.2.20]
  APT62_08995: metal transporter [K11707]
  APT62_08985: zinc ABC transporter permease [K11708]
  APT62_08980: metal ABC transporter permease [K11709]
  APT62_08990: peptide transporter [K11710; EC 7.2.2.5]
  APT62_08815: BioY family transporter [K03523]
  APT62_08125: cobalt ABC transporter ATP-binding protein [K16785]
  APT62_08310: hypothetical protein [K16785]
  APT62_09465: cobalt ABC transporter permease [K16785]
  cbiO (APT62_08135): energy-coupling factor transporter ATPase [K16786; EC 7.-.-.-]
  APT62_08130: energy-coupling factor transporter ATPase [K16787; EC 7.-.-.-]
  APT62_05580: multidrug ABC transporter ATP-binding protein [K18889]
  APT62_05575: multidrug ABC transporter ATP-binding protein [K18890]
  APT62_03515: multidrug ABC transporter ATP-binding protein [K18887]
  APT62_04560: multidrug ABC transporter ATP-binding protein [K18887]
  APT62_04970: ABC transporter permease [K18887]
  APT62_05790: multidrug ABC transporter ATP-binding protein [K18887]
  APT62_03520: ABC transporter [K18888]
  APT62_04565: multidrug ABC transporter ATP-binding protein [K18888]
  APT62_04965: sugar ABC transporter ATP-binding protein [K18888]
  APT62_05795: ABC transporter [K18888]
  APT62_09125: ABC transporter [K18231]
